One subsystem of AGORA2 Propionibacterium acidifaciens F0233, a genome-scale metabolic model of Propionibacterium acidifaciens F0233, version 2.01: 8 reactions and 11 genes.
Reactions are grouped by the subsystem they have in other AGORA2 strains.

reaction | equation | compartment | EC | gene rule | PMID
acetyl-CoA C-acyltransferase (butanoyl-CoA) (r) | Acetyl-CoA + Butanoyl-CoA <=> 3-Oxohexanoyl-CoA + CoA | cytoplasm | 2.3.1.16 | HMPREF0682_RS06520 or HMPREF0682_RS06520 | -
acetyl-CoA C-acyltransferase (hexanoyl-CoA) (r) | Acetyl-CoA + Hexanoyl-CoA (n-C6:0CoA) <=> 3-Oxooctanoyl-CoA + CoA | cytoplasm | 2.3.1.16 | HMPREF0682_RS06520 | -
acetyl-CoA C-acyltransferase (octanoyl-CoA) (r) | Acetyl-CoA + Octanoyl-CoA (n-C8:0CoA) <=> 3-Oxodecanoyl-CoA + CoA | cytoplasm | 2.3.1.16 | HMPREF0682_RS06520 | -
acetyl-CoA C-acyltransferase (decanoyl-CoA) (r) | Acetyl-CoA + Decanoyl-CoA (n-C10:0CoA) <=> 3-Oxododecanoyl-CoA + CoA | cytoplasm | 2.3.1.16 | HMPREF0682_RS06520 | -
acetyl-CoA C-acyltransferase (dodecanoyl-CoA) (r) | Acetyl-CoA + Dodecanoyl-CoA (n-C12:0CoA) <=> 3-Oxotetradecanoyl-CoA + CoA | cytoplasm | 2.3.1.16 | HMPREF0682_RS06520 | -
acetyl-CoA C-acyltransferase (tetradecanoyl-CoA) (r) | Acetyl-CoA + Tetradecanoyl-CoA (n-C14:0CoA) <=> 3-oxopalmitoyl-CoA(4-) + CoA | cytoplasm | 2.3.1.16 | HMPREF0682_RS06520 | -
Acetyl Coenzyme A Acp Transacylase | acyl carrier protein + Acetyl-CoA <=> Acetyl-ACP + CoA | cytoplasm | 2.3.1.38 | (HMPREF0682_RS08055 or HMPREF0682_RS14040 or HMPREF0682_RS01420 or HMPREF0682_RS06000 or HMPREF0682_RS08065 or HMPREF0682_RS14035) and HMPREF0682_RS05990 | -
Malonyl Coenzyme A-Acp Transacylase | acyl carrier protein + Malonyl-CoA <=> CoA + Malonyl-[acyl-carrier protein] | cytoplasm | 2.3.1.85 | HMPREF0682_RS01480 or HMPREF0682_RS02120 or HMPREF0682_RS05985 | -

Genes: HMPREF0682_RS06520, HMPREF0682_RS08055, HMPREF0682_RS14040, HMPREF0682_RS01420, HMPREF0682_RS06000, HMPREF0682_RS08065, HMPREF0682_RS14035, HMPREF0682_RS05990, HMPREF0682_RS01480, HMPREF0682_RS02120, HMPREF0682_RS05985

Subsystem: Fatty acid oxidation